Listeria innocua 2015L-6714
===========================

Carbohydrate-active enzymes of this genome, by CAZy family (locus or protein name [GenBank protein]).
Taxonomy ID: 1642
Lineage: cellular organisms; Bacteria; Bacillati; Bacillota; Bacilli; Caryophanales; Listeriaceae; Listeria
Glycoside Hydrolases (GH) in 46 proteins; GlycosylTransferases (GT) in 18 proteins; Carbohydrate Esterases (CE) in 3 proteins; Auxiliary Activitys (AA) in 1 proteins; Carbohydrate-Binding Modules (CBM) in 10 proteins

GH1 (9): MXK34_14460 [UPG76150.1]; MXK34_14505 [UPG76157.1]; MXK34_12790 [UPG75848.1]; MXK34_14980 [UPG76244.1]; MXK34_01240 [UPG76463.1]; MXK34_13310 [UPG75948.1]; MXK34_02925 [UPG76775.1]; MXK34_14760 [UPG76204.1]; MXK34_14700 [UPG76194.1]
GH3 (1): MXK34_07035 [UPG77542.1]
GH4 (3): MXK34_10225 [UPG75389.1]; MXK34_00955 [UPG76408.1]; MXK34_01025 [UPG76422.1]
GH13 (6): MXK34_13140 [UPG75915.1]; MXK34_02645 [UPG76724.1]; MXK34_04515 (TreC) [UPG77072.1]; MXK34_14020 [UPG76079.1]; MXK34_14430 [UPG76144.1]; MXK34_14435 (GtfA) [UPG76145.1]
GH18 (1): MXK34_07830 (ChiA) [UPG74932.1]
GH18+CBM5 (1): MXK34_13725 (ChiB) [UPG77743.1]
GH23 (1): MXK34_01980 [UPG76597.1]
GH31 (2): MXK34_14015 [UPG76078.1]; MXK34_14010 [UPG76077.1]
GH31+CBM35+CBM35+CBM61 (1): MXK34_10820 [UPG77725.1]
GH38 (4): MXK34_08455 [UPG75052.1]; MXK34_00400 [UPG76305.1]; MXK34_15170 (MngB) [UPG76281.1]; MXK34_08460 [UPG75053.1]
GH65 (2): MXK34_08990 [UPG75157.1]; MXK34_13105 [UPG75909.1]
GH73 (5): MXK34_09415 [UPG75234.1]; MXK34_03680 [UPG76917.1]; MXK34_00125 [UPG74885.1]; MXK34_04290 [UPG77697.1]; MXK34_04285 [UPG77696.1]
GH73+CBM50+CBM50+CBM50+CBM50 (1): MXK34_12435 [UPG75781.1]
GH76 (1): MXK34_02195 [UPG76638.1]
GH94 (1): MXK34_07030 [UPG77541.1]
GH125 (2): MXK34_08450 [UPG75051.1]; MXK34_02175 [UPG76635.1]
GH126 (1): MXK34_07985 [UPG74961.1]
GH130 (1): MXK34_02655 [UPG76726.1]
GH170 (1): MXK34_06980 [UPG77531.1]
GHnc (1): MXK34_13040 [UPG75896.1]
GT2 (6): MXK34_03715 [UPG76924.1]; MXK34_00990 [UPG76415.1]; MXK34_03000 [UPG76790.1]; MXK34_03700 [UPG76921.1]; MXK34_03690 [UPG76919.1]; MXK34_01835 [UPG76570.1]
GT4 (2): MXK34_11685 [UPG75644.1]; MXK34_11690 [UPG75645.1]
GT26 (1): MXK34_11520 [UPG75613.1]
GT28 (1): MXK34_08550 (MurG) [UPG75071.1]
GT51 (2): MXK34_07880 [UPG74941.1]; MXK34_09545 [UPG75260.1]
GT108 (1): MXK34_02650 [UPG76725.1]
GT119 (5): MXK34_03650 [UPG76911.1]; MXK34_12420 [UPG75778.1]; MXK34_10710 (RodA) [UPG75462.1]; MXK34_10715 (RodA) [UPG75463.1]; MXK34_12415 [UPG75777.1]
CE4 (1): MXK34_15230 [UPG76292.1]
CE9 (2): MXK34_03120 (NagA) [UPG76810.1]; MXK34_08925 (NagA) [UPG75145.1]
AA10+CBM5+CBM5 (1): MXK34_11255 [UPG75564.1]
CBM34+GH13 (1): MXK34_09015 [UPG75162.1]
CBM50 (2): MXK34_08125 [UPG74989.1]; MXK34_02725 [UPG76740.1]
CBM50+CBM50 (2): MXK34_11525 [UPG75614.1]; MXK34_01280 [UPG76469.1]